Organism: Amycolatopsis japonica. Proteins placed by automatic annotation (unreviewed entries).

Sub-pathway: CO(2) and NH(3) from urea (urease route)
Step 1 of 1: urease (EC 3.5.1.5). Genes: ureC (AJAP_02830, A0A075UHK0), ureA (AJAP_02820, A0A075UTF2)
  urea + 2 H2O + H(+) = hydrogencarbonate + 2 NH4(+) [RHEA:20557]

Pathway: urea degradation (nitrogen metabolism) in Amycolatopsis japonica.
